Purine nucleoside salvage in Pseudomonas mangiferae

Class: Purine metabolism. Proteins placed by automatic annotation (unreviewed entries).

Member: S-methyl-5'-thioinosine phosphorylase (EC 2.4.2.44). Genes: FM069_10080 (A0A553GZG0)
  S-methyl-5'-thioinosine + phosphate = 5-(methylsulfanyl)-alpha-D-ribose 1-phosphate + hypoxanthine [RHEA:30643]
